Pathway: Purine metabolism - Planococcus maritimus
KEGG pathway pmat00230
Organism: Planococcus maritimus (Prokaryotes > Bacteria > Bacilli > Planococcus)
Derived from the reference map by orthology, which does not show that the pathway is active here.
Class: Metabolism > Nucleotide metabolism

De novo purine biosynthesis, PRPP + glutamine => IMP (module M00048, complete in this genome):
(1) 5-Phospho-alpha-D-ribose 1-diphosphate + L-Glutamine => 5-Phosphoribosylamine. 5-Phosphoribosylamine + Diphosphate + L-Glutamate <=> L-Glutamine + 5-Phospho-alpha-D-ribose 1-diphosphate + H2O (R01072, EC 2.4.2.14). Catalysed by amidophosphoribosyltransferase: BBI11_05510.
(2) 5-Phosphoribosylamine => 5'-Phosphoribosylglycinamide. ATP + 5-Phosphoribosylamine + Glycine <=> ADP + Orthophosphate + 5'-Phosphoribosylglycinamide (R04144, EC 6.3.4.13). Catalysed by phosphoribosylamine---glycine ligase: BBI11_05530.
(3) 5'-Phosphoribosylglycinamide => 5'-Phosphoribosyl-N-formylglycinamide. 10-Formyltetrahydrofolate + 5'-Phosphoribosylglycinamide <=> Tetrahydrofolate + 5'-Phosphoribosyl-N-formylglycinamide (R04325, EC 2.1.2.2). Catalysed by phosphoribosylglycinamide formyltransferase 1: BBI11_05520.
(4) 5'-Phosphoribosyl-N-formylglycinamide => 2-(Formamido)-N1-(5'-phosphoribosyl)acetamidine. ATP + 5'-Phosphoribosyl-N-formylglycinamide + L-Glutamine + H2O <=> ADP + Orthophosphate + 2-(Formamido)-N1-(5'-phosphoribosyl)acetamidine + L-Glutamate (R04463, EC 6.3.5.3). Catalysed by phosphoribosylformylglycinamidine synthase subunit PurS: BBI11_05495; phosphoribosylformylglycinamidine synthase subunit PurQ / glutaminase: BBI11_05500; phosphoribosylformylglycinamidine synthase subunit PurL: BBI11_05505.
(5) 2-(Formamido)-N1-(5'-phosphoribosyl)acetamidine => Aminoimidazole ribotide. ATP + 2-(Formamido)-N1-(5'-phosphoribosyl)acetamidine <=> ADP + Orthophosphate + Aminoimidazole ribotide (R04208, EC 6.3.3.1). Catalysed by phosphoribosylformylglycinamidine cyclo-ligase: BBI11_05515.
(6) Aminoimidazole ribotide => 5-Carboxyamino-1-(5-phospho-D-ribosyl)imidazole. ATP + Aminoimidazole ribotide + HCO3- <=> ADP + Orthophosphate + 5-Carboxyamino-1-(5-phospho-D-ribosyl)imidazole (R07404, EC 6.3.4.18). Catalysed by 5-(carboxyamino)imidazole ribonucleotide synthase: BBI11_05480.
(7) 5-Carboxyamino-1-(5-phospho-D-ribosyl)imidazole <=> 1-(5-Phospho-D-ribosyl)-5-amino-4-imidazolecarboxylate (R07405, EC 5.4.99.18). Catalysed by 5-(carboxyamino)imidazole ribonucleotide mutase: BBI11_05475.
(8) 1-(5-Phospho-D-ribosyl)-5-amino-4-imidazolecarboxylate <=> 1-(5'-Phosphoribosyl)-5-amino-4-(N-succinocarboxamide)-imidazole. ATP + 1-(5-Phospho-D-ribosyl)-5-amino-4-imidazolecarboxylate + L-Aspartate <=> ADP + Orthophosphate + 1-(5'-Phosphoribosyl)-5-amino-4-(N-succinocarboxamide)-imidazole (R04591, EC 6.3.2.6). Catalysed by phosphoribosylaminoimidazole-succinocarboxamide synthase: BBI11_05490.
(9) 1-(5'-Phosphoribosyl)-5-amino-4-(N-succinocarboxamide)-imidazole <=> 1-(5'-Phosphoribosyl)-5-amino-4-imidazolecarboxamide. 1-(5'-Phosphoribosyl)-5-amino-4-(N-succinocarboxamide)-imidazole <=> Fumarate + 1-(5'-Phosphoribosyl)-5-amino-4-imidazolecarboxamide (R04559, EC 4.3.2.2). Catalysed by adenylosuccinate lyase: BBI11_05485.
(10) 1-(5'-Phosphoribosyl)-5-amino-4-imidazolecarboxamide => 1-(5'-Phosphoribosyl)-5-formamido-4-imidazolecarboxamide. 10-Formyltetrahydrofolate + 1-(5'-Phosphoribosyl)-5-amino-4-imidazolecarboxamide <=> Tetrahydrofolate + 1-(5'-Phosphoribosyl)-5-formamido-4-imidazolecarboxamide (R04560, EC 2.1.2.3). Catalysed by phosphoribosylaminoimidazolecarboxamide formyltransferase / IMP cyclohydrolase: BBI11_05525.
(11) 1-(5'-Phosphoribosyl)-5-formamido-4-imidazolecarboxamide <=> IMP. IMP + H2O <=> 1-(5'-Phosphoribosyl)-5-formamido-4-imidazolecarboxamide (R01127, EC 3.5.4.10). Catalysed by phosphoribosylaminoimidazolecarboxamide formyltransferase / IMP cyclohydrolase: BBI11_05525.

Adenine ribonucleotide biosynthesis, IMP => ADP,ATP (module M00049, complete in this genome):
(1) IMP => N6-(1,2-Dicarboxyethyl)-AMP. GTP + IMP + L-Aspartate <=> GDP + Orthophosphate + N6-(1,2-Dicarboxyethyl)-AMP (R01135, EC 6.3.4.4). Catalysed by adenylosuccinate synthase: BBI11_00745.
(2) N6-(1,2-Dicarboxyethyl)-AMP => AMP. N6-(1,2-Dicarboxyethyl)-AMP <=> Fumarate + AMP (R01083, EC 4.3.2.2). Catalysed by adenylosuccinate lyase: BBI11_05485.
(3) AMP <=> ADP. ATP + AMP <=> 2 ADP (R00127, EC 2.7.4.3). Catalysed by adenylate kinase: BBI11_01630.
(4) ADP <=> ATP. ATP + NDP <=> ADP + Nucleoside triphosphate (R00331, EC 2.7.4.6). Catalysed by nucleoside-diphosphate kinase: BBI11_10170.

Deoxyribonucleotide biosynthesis, ADP/GDP/CDP/UDP => dATP/dGTP/dCTP/dUTP (module M00053, complete in this genome):
(1) ADP => dADP. dADP + Thioredoxin disulfide + H2O <=> Thioredoxin + ADP (R02017, EC 1.17.4.1). Catalysed by ribonucleoside-diphosphate reductase alpha chain: BBI11_08520, BBI11_00160; ribonucleoside-diphosphate reductase beta chain: BBI11_00155.
(2) dADP <=> dATP. ATP + dADP <=> ADP + dATP (R01137, EC 2.7.4.6). Catalysed by nucleoside-diphosphate kinase: BBI11_10170.
(3) New starting compound: GDP => dGDP. dGDP + Thioredoxin disulfide + H2O <=> GDP + Thioredoxin (R02019, EC 1.17.4.1). Catalysed by ribonucleoside-diphosphate reductase alpha chain: BBI11_08520, BBI11_00160; ribonucleoside-diphosphate reductase beta chain: BBI11_00155.
(4) dGDP <=> dGTP. ATP + dGDP <=> ADP + dGTP (R01857, EC 2.7.4.6). Catalysed by nucleoside-diphosphate kinase: BBI11_10170.
(5) New starting compound: CDP => dCDP. dCDP + Thioredoxin disulfide + H2O <=> Thioredoxin + CDP (R02024, EC 1.17.4.1). Catalysed by ribonucleoside-diphosphate reductase alpha chain: BBI11_08520, BBI11_00160; ribonucleoside-diphosphate reductase beta chain: BBI11_00155.
(6) dCDP => dCTP. ATP + dCDP <=> ADP + dCTP (R02326, EC 2.7.4.6). Catalysed by nucleoside-diphosphate kinase: BBI11_10170.
(7) New starting compound: UDP => dUDP. dUDP + Thioredoxin disulfide + H2O <=> Thioredoxin + UDP (R02018, EC 1.17.4.1). Catalysed by ribonucleoside-diphosphate reductase alpha chain: BBI11_08520, BBI11_00160; ribonucleoside-diphosphate reductase beta chain: BBI11_00155.
(8) dUDP => dUTP. ATP + dUDP <=> ADP + dUTP (R02331, EC 2.7.4.6). Catalysed by nucleoside-diphosphate kinase: BBI11_10170.

Guanine ribonucleotide biosynthesis, IMP => GDP,GTP (module M00050, partly present):
(1) IMP => Xanthosine 5'-phosphate. IMP + NAD+ + H2O <=> Xanthosine 5'-phosphate + NADH + H+ (R01130, EC 1.1.1.205). Catalysed by IMP dehydrogenase: BBI11_00925.
(2) Xanthosine 5'-phosphate => GMP. ATP + Xanthosine 5'-phosphate + Ammonia <=> AMP + Diphosphate + GMP (R01230, EC 6.3.5.2). Catalysed by GMP synthase (glutamine-hydrolysing): BBI11_05440. Alternatively: ATP + Xanthosine 5'-phosphate + L-Glutamine + H2O <=> AMP + Diphosphate + GMP + L-Glutamate (R01231, EC 6.3.5.2). Catalysed by GMP synthase (glutamine-hydrolysing): BBI11_05440.
(3) GMP <=> GDP. Reaction R00332. No gene is listed for this step.
(4) GDP <=> GTP. ATP + GDP <=> ADP + GTP (R00330, EC 2.7.4.6). Catalysed by nucleoside-diphosphate kinase: BBI11_10170.

Adenine ribonucleotide degradation, AMP => Urate (module M00958, partly present):
(1) AMP => IMP. Reaction R00181. No gene is listed for this step.
(2) IMP => Inosine. IMP + H2O <=> Inosine + Orthophosphate (R01126, EC 3.1.3.5). Catalysed by 5'-nucleotidase: BBI11_06660, BBI11_08830.
(3) From the substrate of step 1: AMP => Adenosine. AMP + H2O <=> Adenosine + Orthophosphate (R00183, EC 3.1.3.5). Catalysed by 5'-nucleotidase: BBI11_06660, BBI11_08830.
(4) Adenosine => Inosine. Adenosine + H2O <=> Inosine + Ammonia (R01560, EC 3.5.4.4). Catalysed by purine-nucleoside/S-methyl-5'-thioadenosine phosphorylase / adenosine deaminase: BBI11_00395.
(5) Inosine <=> Hypoxanthine. Inosine + Orthophosphate <=> Hypoxanthine + alpha-D-Ribose 1-phosphate (R01863, EC 2.4.2.1). Catalysed by purine-nucleoside phosphorylase: BBI11_09725; purine-nucleoside/S-methyl-5'-thioadenosine phosphorylase / adenosine deaminase: BBI11_00395.
(6) Hypoxanthine => Xanthine. Reaction R01768 or R01769. No gene is listed for this step.
(7) Xanthine => Urate. Reaction R02103 or R02107. No gene is listed for this step.

Guanine ribonucleotide degradation, GMP => Urate (module M00959, partly present):
(1) GMP => Guanosine. GMP + H2O <=> Guanosine + Orthophosphate (R01227, EC 3.1.3.5). Catalysed by 5'-nucleotidase: BBI11_06660, BBI11_08830.
(2) Guanosine <=> Guanine. Guanosine + Orthophosphate <=> Guanine + alpha-D-Ribose 1-phosphate (R02147, EC 2.4.2.1). Catalysed by purine-nucleoside phosphorylase: BBI11_09725; purine-nucleoside/S-methyl-5'-thioadenosine phosphorylase / adenosine deaminase: BBI11_00395.
(3) Guanine => Xanthine. Reaction R01676. No gene is listed for this step.
(4) Xanthine => Urate. Reaction R02103 or R02107. No gene is listed for this step.

Further reactions:
D-Ribose 5-phosphate => 5-Phospho-alpha-D-ribose 1-diphosphate. ATP + D-Ribose 5-phosphate <=> AMP + 5-Phospho-alpha-D-ribose 1-diphosphate (R01049, EC 2.7.6.1). Catalysed by ribose-phosphate pyrophosphokinase: BBI11_13425, BBI11_01130.
1-(5'-Phosphoribosyl)-5-amino-4-imidazolecarboxamide <=> 5-Amino-4-imidazolecarboxyamide. 1-(5'-Phosphoribosyl)-5-amino-4-imidazolecarboxamide + Diphosphate <=> 5-Amino-4-imidazolecarboxyamide + 5-Phospho-alpha-D-ribose 1-diphosphate (R04378, EC 2.4.2.7). Catalysed by adenine phosphoribosyltransferase: BBI11_07990.
Adenine => Hypoxanthine. Adenine + H2O <=> Hypoxanthine + Ammonia (R01244, EC 3.5.4.2). Catalysed by adenine deaminase: BBI11_04485, BBI11_05540.
Hypoxanthine => IMP. IMP + Diphosphate <=> Hypoxanthine + 5-Phospho-alpha-D-ribose 1-diphosphate (R01132, EC 2.4.2.8). Catalysed by hypoxanthine phosphoribosyltransferase: BBI11_01200.
Adenine <=> Deoxyadenosine. Deoxyadenosine + Orthophosphate <=> Adenine + 2-Deoxy-D-ribose 1-phosphate (R02557, EC 2.4.2.1). Catalysed by purine-nucleoside phosphorylase: BBI11_09725.
Deoxyadenosine => dAMP. ATP + Deoxyadenosine <=> ADP + dAMP (R02089, EC 2.7.1.76). Catalysed by deoxyadenosine/deoxycytidine kinase: BBI11_00970.
dAMP <=> dADP. ATP + dAMP <=> ADP + dADP (R01547, EC 2.7.4.3). Catalysed by adenylate kinase: BBI11_01630.
dAMP <=> Deoxyadenosine. dAMP + H2O <=> Deoxyadenosine + Orthophosphate (R02088, EC 3.1.3.5). Catalysed by 5'-nucleotidase: BBI11_06660, BBI11_08830.
Deoxyinosine <=> Hypoxanthine. Deoxyinosine + Orthophosphate <=> Hypoxanthine + 2-Deoxy-D-ribose 1-phosphate (R02748, EC 2.4.2.1). Catalysed by purine-nucleoside phosphorylase: BBI11_09725.
AMP <=> Adenine. AMP + Diphosphate <=> Adenine + 5-Phospho-alpha-D-ribose 1-diphosphate (R00190, EC 2.4.2.7). Catalysed by adenine phosphoribosyltransferase: BBI11_07990.
Adenosine <=> Adenine. Adenosine + Orthophosphate <=> Adenine + alpha-D-Ribose 1-phosphate (R01561, EC 2.4.2.1). Catalysed by purine-nucleoside phosphorylase: BBI11_09725; purine-nucleoside/S-methyl-5'-thioadenosine phosphorylase / adenosine deaminase: BBI11_00395.
Xanthine => Xanthosine 5'-phosphate. Xanthosine 5'-phosphate + Diphosphate <=> Xanthine + 5-Phospho-alpha-D-ribose 1-diphosphate (R02142, EC 2.4.2.22, 2.4.2.8). Catalysed by hypoxanthine phosphoribosyltransferase: BBI11_01200; xanthine phosphoribosyltransferase: BBI11_02515.
Xanthosine 5'-phosphate => Xanthosine. Xanthosine 5'-phosphate + H2O <=> Xanthosine + Orthophosphate (R02719, EC 3.1.3.5). Catalysed by 5'-nucleotidase: BBI11_06660, BBI11_08830.
Xanthosine <=> Xanthine. Xanthosine + Orthophosphate <=> Xanthine + alpha-D-Ribose 1-phosphate (R02297, EC 2.4.2.1). Catalysed by purine-nucleoside phosphorylase: BBI11_09725.
Allantoate => (S)-Ureidoglycine. Allantoate + H2O <=> (S)-Ureidoglycine + Ammonia + CO2 (R02423, EC 3.5.3.9). Catalysed by allantoate deiminase: BBI11_12000.
ATP => 3',5'-Cyclic AMP. ATP <=> 3',5'-Cyclic AMP + Diphosphate (R00089, EC 4.6.1.1). Catalysed by adenylate cyclase: BBI11_01925.
3',5'-Cyclic AMP => AMP. 3',5'-Cyclic AMP + H2O <=> AMP (R00191, EC 3.1.4.53). Catalysed by 3',5'-cyclic-AMP phosphodiesterase: BBI11_04735.
GMP => IMP. IMP + Ammonia + NADP+ <=> GMP + NADPH + H+ (R01134, EC 1.7.1.7). Catalysed by GMP reductase: BBI11_15655.
Guanine => GMP. GMP + Diphosphate <=> Guanine + 5-Phospho-alpha-D-ribose 1-diphosphate (R01229, EC 2.4.2.22, 2.4.2.8). Catalysed by hypoxanthine phosphoribosyltransferase: BBI11_01200; xanthine phosphoribosyltransferase: BBI11_02515.
dGTP => dGMP. dGTP + H2O <=> dGMP + Diphosphate (R01855, EC 3.6.1.-). Catalysed by XTP/dITP diphosphohydrolase: BBI11_07695.
dGMP <=> Deoxyguanosine. dGMP + H2O <=> Deoxyguanosine + Orthophosphate (R01968, EC 3.1.3.5). Catalysed by 5'-nucleotidase: BBI11_06660, BBI11_08830.
Deoxyguanosine <=> dGMP. ATP + Deoxyguanosine <=> ADP + dGMP (R01967, EC 2.7.1.113). Catalysed by deoxyguanosine kinase: BBI11_00965.
N6-Succino-2-amino-2'-deoxyadenylate => dZMP. N6-Succino-2-amino-2'-deoxyadenylate <=> dZMP + Fumarate (R12851, EC 4.3.2.2). Catalysed by adenylosuccinate lyase: BBI11_05485.
dZDP => dZTP. dZDP + ATP <=> dZTP + ADP (R12853, EC 2.7.4.6). Catalysed by nucleoside-diphosphate kinase: BBI11_10170.
Deoxyguanosine <=> Guanine. Deoxyguanosine + Orthophosphate <=> Guanine + 2-Deoxy-D-ribose 1-phosphate (R01969, EC 2.4.2.1). Catalysed by purine-nucleoside phosphorylase: BBI11_09725.
GTP => Guanosine 3'-diphosphate 5'-triphosphate. ATP + GTP <=> AMP + Guanosine 3'-diphosphate 5'-triphosphate (R00429, EC 2.7.6.5). Catalysed by GTP diphosphokinase / guanosine-3',5'-bis(diphosphate) 3'-diphosphatase: BBI11_08000; GTP pyrophosphokinase: BBI11_11620.
Guanosine 3'-diphosphate 5'-triphosphate <=> Guanosine 3',5'-bis(diphosphate). Guanosine 3'-diphosphate 5'-triphosphate + H2O <=> Guanosine 3',5'-bis(diphosphate) + Orthophosphate (R03409, EC 3.6.1.11, 3.6.1.40). Catalysed by exopolyphosphatase / guanosine-5'-triphosphate,3'-diphosphate pyrophosphatase: BBI11_01020.
Guanosine 3',5'-bis(diphosphate) <=> GDP. Guanosine 3',5'-bis(diphosphate) + H2O <=> GDP + Diphosphate (R00336, EC 3.1.7.2). Catalysed by GTP diphosphokinase / guanosine-3',5'-bis(diphosphate) 3'-diphosphatase: BBI11_08000.
GTP => 3',5'-Cyclic GMP. GTP <=> 3',5'-Cyclic GMP + Diphosphate (R00434, EC 4.6.1.1). Catalysed by adenylate cyclase: BBI11_01925.
ITP => IDP. ITP + H2O <=> IDP + Orthophosphate (R00719, EC 3.6.1.73). Catalysed by inosine/xanthosine triphosphatase: yjjX (BBI11_07165).
IDP <=> ITP. ATP + IDP <=> ADP + ITP (R00722, EC 2.7.4.6). Catalysed by nucleoside-diphosphate kinase: BBI11_10170.
ITP => IMP. ITP + H2O <=> IMP + Diphosphate (R00720, EC 3.6.1.66). Catalysed by XTP/dITP diphosphohydrolase: BBI11_07695.
ADP-ribose => D-Ribose 5-phosphate. ADP-ribose + H2O <=> AMP + D-Ribose 5-phosphate (R01054, EC 3.6.1.13, 3.6.1.-). Catalysed by ADP-ribose diphosphatase: BBI11_10380.
alpha-D-Ribose 1-phosphate <=> D-Ribose 5-phosphate (R01057, EC 5.4.2.2, 5.4.2.7). Catalysed by phosphoglucomutase: BBI11_06050; phosphopentomutase: BBI11_10365.
XTP => Xanthosine 5'-phosphate. XTP + H2O <=> Xanthosine 5'-phosphate + Diphosphate (R02720, EC 3.6.1.66). Catalysed by XTP/dITP diphosphohydrolase: BBI11_07695.
dIDP <=> dITP. ATP + dIDP <=> ADP + dITP (R03530, EC 2.7.4.6). Catalysed by nucleoside-diphosphate kinase: BBI11_10170.
dITP => 2'-Deoxyinosine 5'-phosphate. dITP + H2O <=> 2'-Deoxyinosine 5'-phosphate + Diphosphate (R03531, EC 3.6.1.66). Catalysed by XTP/dITP diphosphohydrolase: BBI11_07695.
2',3'-Cyclic AMP => 3'-AMP. 2',3'-Cyclic AMP + H2O <=> 3'-AMP (R03537, EC 3.1.4.16). Catalysed by 2',3'-cyclic-nucleotide 2'-phosphodiesterase / 3'-nucleotidase: BBI11_13170; 2',3'-cyclic-nucleotide 2'-phosphodiesterase: BBI11_10515.
3'-AMP => Adenosine. 3'-AMP + H2O <=> Adenosine + Orthophosphate (R01562, EC 3.1.3.6). Catalysed by 2',3'-cyclic-nucleotide 2'-phosphodiesterase / 3'-nucleotidase: BBI11_13170.
2',3'-Cyclic GMP => Guanosine 3'-phosphate. 2',3'-Cyclic GMP + H2O <=> Guanosine 3'-phosphate (R05135, EC 3.1.4.16). Catalysed by 2',3'-cyclic-nucleotide 2'-phosphodiesterase / 3'-nucleotidase: BBI11_13170; 2',3'-cyclic-nucleotide 2'-phosphodiesterase: BBI11_10515.
Guanosine 3'-phosphate => Guanosine. Guanosine 3'-phosphate + H2O <=> Guanosine + Orthophosphate (R02148, EC 3.1.3.6). Catalysed by 2',3'-cyclic-nucleotide 2'-phosphodiesterase / 3'-nucleotidase: BBI11_13170.

Compounds on the reference map, across all species:
ATP; ADP; CO2; Ammonia; AMP; GDP; Glycine; DNA; GTP; RNA; Glyoxylate; 3'-Phosphoadenylyl sulfate; Adenosine 3',5'-bisphosphate; Sulfate; L-Glutamine; ITP; Urea; IDP; D-Ribose 5-phosphate; 5-Phospho-alpha-D-ribose 1-diphosphate; IMP; dATP; GMP; Adenine; Carbamoyl phosphate; dADP; Oxalate; Adenosine; Adenylyl sulfate; Guanine; Hypoxanthine; dGTP; HCO3-; Inosine; ADP-ribose; Deoxyguanosine; dAMP; dGDP; dGMP; Urate; Xanthine; Guanosine; Allantoate; Deoxyadenosine; 3',5'-Cyclic AMP; (S)-Ureidoglycolate; alpha-D-Ribose 1-phosphate; Xanthosine 5'-phosphate; XTP; Oxalureate; 3',5'-Cyclic GMP; Guanosine 3',5'-bis(diphosphate); P1,P4-Bis(5'-adenosyl)tetraphosphate; P1,P4-Bis(5'-guanosyl) tetraphosphate; dIDP; dITP; 3'-AMP; Oxamate; Xanthosine; (S)-Ureidoglycine; (R)(-)-Allantoin; (S)-Allantoin; 2',3'-Cyclic AMP; N-Formiminoglycine; 5-Phosphoribosylamine; Aminoimidazole ribotide; Adenosine tetraphosphate; Inosine 5'-tetraphosphate; N6-(1,2-Dicarboxyethyl)-AMP; 5'-Phosphoribosylglycinamide; 5-Amino-4-imidazolecarboxyamide; 5'-Phosphoribosyl-N-formylglycinamide; P1,P4-Bis(5'-xanthosyl) tetraphosphate; Guanosine 3'-diphosphate 5'-triphosphate; 2-(Formamido)-N1-(5'-phosphoribosyl)acetamidine; 1-(5'-Phosphoribosyl)-5-amino-4-imidazolecarboxamide; 1-(5'-Phosphoribosyl)-5-formamido-4-imidazolecarboxamide; 1-(5-Phospho-D-ribosyl)-5-amino-4-imidazolecarboxylate; 1-(5'-Phosphoribosyl)-5-amino-4-(N-succinocarboxamide)-imidazole; 5-Aminoimidazole; Deoxyinosine; Urate-3-ribonucleoside; 5-Ureido-4-imidazole carboxylate; 5-Amino-4-imidazole carboxylate; Acetyl adenylate; Guanosine 3'-phosphate; 2',3'-Cyclic GMP; Imidazolone; 2'-Deoxyinosine 5'-phosphate; P1,P3-Bis(5'-adenosyl) triphosphate; 5'-Benzoylphosphoadenosine; 5'-Butyrylphosphoinosine; 5-Hydroxyisourate; 5-Hydroxy-2-oxo-4-ureido-2,5-dihydro-1H-imidazole-5-carboxylate; 5-Carboxyamino-1-(5-phospho-D-ribosyl)imidazole; N6-Succino-2-amino-2'-deoxyadenylate; dZMP; dZDP; dZTP; 8-Hydroxyadenine; 2,8-Dihydroxyadenine

Modules complete in this genome:
De novo purine biosynthesis, PRPP + glutamine => IMP (M00048)
Adenine ribonucleotide biosynthesis, IMP => ADP,ATP (M00049)
Deoxyribonucleotide biosynthesis, ADP/GDP/CDP/UDP => dATP/dGTP/dCTP/dUTP (M00053)
PRPP biosynthesis, ribose-5P => PRPP (M00005)

Related pathways:
Pentose phosphate pathway; Arginine biosynthesis; Alanine, aspartate and glutamate metabolism; Glycine, serine and threonine metabolism; Histidine metabolism; Glyoxylate and dicarboxylate metabolism; Thiamine metabolism; Riboflavin metabolism; Folate biosynthesis
